Organism: Oryza sativa Japonica Group
Source: MapMan bin assignment (MapMan store resource 541)

Genes assigned to this bin (1):
- LOC4332334 (uncharacterized LOC4332334)

MapMan bin: RNA processing > pre-RNA splicing > U2-type-intron-specific major spliceosome > U2 small nuclear ribonucleoprotein particle (snRNP) > splicing factor 3A complex > component SF3A2
Identifier: 16.1.1.2.3.2
Parent bin: RNA processing > pre-RNA splicing > U2-type-intron-specific major spliceosome > U2 small nuclear ribonucleoprotein particle (snRNP) > splicing factor 3A complex
